Methionine Metabolism in Streptococcus ferus DSM 20646
Subsystem of EMBL GEMs Streptococcus ferus DSM 20646, a genome-scale metabolic model of Streptococcus ferus DSM 20646. It holds 20 reactions and 11 genes.
The model file names no subsystems; reactions are grouped by the subsystem or pathway that their identifiers have in BiGG, VMH, KEGG or MetaCyc, so a group may be only a fragment of its pathway.

1. Cystathionine b-lyase (CYSTL), EC 4.4.1.8
   L-Cystathionine + H2O → L-Homocysteine + Ammonium + Pyruvate  (cytosol)
   Genes: DQL21_RS07400

2. Homocysteine S-methyltransferase (HCYSMT), EC 2.1.1.10
   S-Adenosyl-L-methionine + L-Homocysteine → S-Adenosyl-L-homocysteine + H+ + L-Methionine  (cytosol)
   Genes: mmuM or DQL21_RS05435

3. S-adenosylhomocysteine nucleosidase (AHCYSNS), EC 3.2.2.9
   S-Adenosyl-L-homocysteine + H2O → Adenine + S-Ribosyl-L-homocysteine  (cytosol)
   Genes: DQL21_RS07185

4. S-ribosylhomocysteine cleavage enzyme (RHCCE), EC 4.4.1.21
   S-Ribosyl-L-homocysteine → 4,5-dihydroxy-2,3-pentanedione + L-Homocysteine  (cytosol)
   Genes: DQL21_RS02255

5. 4,5-dihydroxy-2,3-pentanedione cyclization (spontaneous) (DHPTDCs)
   4,5-dihydroxy-2,3-pentanedione → H2O + 4-hydroxy-5-methyl-3(2H)-furanone  (cytosol)
   Genes: none (spontaneous)

6. Homocysteine Methyltransferase (HCYSMT2), EC 2.1.1.10
   L-Homocysteine + S-Methyl-L-methionine → H+ + 2 L-Methionine  (cytosol)
   Genes: mmuM

7. Methionine adenosyltransferase (METAT), EC 2.5.1.6
   ATP + H2O + L-Methionine → S-Adenosyl-L-methionine + Phosphate + Diphosphate  (cytosol)
   Genes: metK

8. Cytosine 5 methyltransferase (CYTOM), EC 2.1.1.37
   S-Adenosyl-L-methionine + Cytosine ⇌ S-Adenosyl-L-homocysteine + H+ + 5-Methylcytosine  (cytosol)

9. Methionine g lyase (METGL), EC 4.4.1.11
   H2O + L-Methionine → 2-Oxobutanoate + Ammonium + Methanethiol  (cytosol)

10. Methionine oxidation (spontaneous) (METOX1s)
   Hydrogen peroxide + L-Methionine → H2O + L-Methionine Sulfoxide  (cytosol)
   Genes: none (spontaneous)

11. L-methionine-S-oxide reductase (METSOXR1), EC 1.8.4.14
   L-Methionine Sulfoxide + Reduced thioredoxin → H2O + L-Methionine + Oxidized thioredoxin  (cytosol)
   Genes: msrB

12. Methionine oxidation 2 (spontaneous) (METOX2s)
   Hydrogen peroxide + L-Methionine → H2O + L-methionine-R-sulfoxide  (cytosol)
   Genes: none (spontaneous)

13. L-methionine-R-sulfoxide reductase (METSOXR2), EC 1.8.4.14
   L-methionine-R-sulfoxide + Reduced thioredoxin → H2O + L-Methionine + Oxidized thioredoxin  (cytosol)
   Genes: msrB

14. Methionine synthase (METS), EC 2.1.1.13
   5-Methyltetrahydrofolate + L-Homocysteine → H+ + L-Methionine + 5,6,7,8-Tetrahydrofolate  (cytosol)
   Genes: DQL21_RS05435 and metE

15. Homoserine O trans acetylase (HSERTA), EC 2.3.1.31
   Acetyl-CoA + L-Homoserine ⇌ CoA + O Acetyl L homoserine  (cytosol)
   Genes: metA or DQL21_RS04360

16. O acetylhomoserine  thiol  lyase (AHSERL2), EC 2.5.1.49
   Hydrogen sulfide + O Acetyl L homoserine → Acetate + H+ + L-Homocysteine  (cytosol)
   Genes: DQL21_RS04360

17. Homoserine O-succinyltransferase (HSST), EC 2.3.1.46
   L-Homoserine + Succinyl-CoA → CoA + O-Succinyl-L-homoserine  (cytosol)
   Genes: metA

18. O succinylhomoserine lyase  H2S (SHSL2), EC 2.5.1.-, 2.5.1.48
   Hydrogen sulfide + O-Succinyl-L-homoserine → L-Homocysteine + Succinate  (cytosol)
   Genes: DQL21_RS07405

19. O-succinylhomoserine lyase (H2S) (SHSL2r), EC 2.5.1.48
   Hydrogen sulfide + O-Succinyl-L-homoserine → H+ + L-Homocysteine + Succinate  (cytosol)
   Genes: DQL21_RS04360

20. O succinylhomoserine lyase  elimination   reversible (SHSL4r), EC 4.2.99.9
   H2O + O-Succinyl-L-homoserine → 2-Oxobutanoate + H+ + Ammonium + Succinate  (cytosol)
   Genes: DQL21_RS07405